TCA cycle in Rippkaea orientalis PCC 8801

Genome GCF_000021805.1 (Cyanobacteriota); 10 of 16 orthologous groups present.

- GltA, Citrate synthase (COG0372; EC 2.3.3.16): PCC8801_RS06710 (WP_012594711.1, 386 aa)
- AcnB, Aconitase B (COG1049; EC 4.2.1.3): PCC8801_RS09175 (WP_012595195.1, 869 aa)
- Icd, Isocitrate dehydrogenase (COG0538; EC 1.1.1.42): PCC8801_RS19375 (WP_012597164.1, 475 aa)
- LeuB, Isocitrate dehydrogenase (COG0473; EC 1.1.1.42): PCC8801_RS01680 (WP_012593715.1, 361 aa)
- SucD, Succinyl-CoA synthetase, alpha subunit (COG0074; EC 6.2.1.5): PCC8801_RS05805 (WP_012594531.1, 298 aa)
- SucC, Succinyl-CoA synthetase, beta subunit (COG0045; EC 6.2.1.5): PCC8801_RS02600 (WP_012593894.1, 418 aa)
- SdhA, Succinate dehydrogenase, flavoprotein subunit (COG1053; EC 1.3.5.1): PCC8801_RS09055 (WP_012595171.1, 575 aa)
- SdhB/FrdB, Succinate dehydrogenase, Fe-S protein subunit (COG0479; EC 1.3.5.1): PCC8801_RS01965 (WP_012593770.1, 329 aa)
- FumC, Fumarase hydratase, class II (COG0114; EC 4.2.1.2): PCC8801_RS15640 (WP_012596439.1, 464 aa)
- Mdh, Malate dehydrogenase (COG0039; EC 1.1.1.37): PCC8801_RS02580 (WP_012593890.1, 320 aa)
Not found in this genome: AcnA (COG1048), IcdM (COG2838), SucA (COG0567), TtdA (COG1951), FumA (COG1838), AllD (COG2055)
